Organism: Novosphingobium lindaniclasticum LE124. Proteins placed by automatic annotation (unreviewed entries).

Sub-pathway: heme A from heme O
Step 1 of 1: heme a synthase (EC 1.17.99.9). Genes: ctaA (L284_15460, T0HKE0)
  Fe(II)-heme o + 2 A + H2O = Fe(II)-heme a + 2 AH2 [RHEA:63388]

Pathway: heme A biosynthesis (porphyrin-containing compound metabolism) in Novosphingobium lindaniclasticum LE124.
